Myo-inositol degradation into acetyl-CoA in Butyricicoccus porcorum

Class: Polyol metabolism. Proteins placed by automatic annotation (unreviewed entries).

Sub-pathway: acetyl-CoA from myo-inositol
Step 1 of 7: inositol 2-dehydrogenase (EC 1.1.1.18); D-chiro-inositol 1-dehydrogenase (EC 1.1.1.369). Genes: iolG (CBW42_07620, A0A252F506), iolG (CBW42_05620, A0A252F5M9)
  myo-inositol + NAD(+) = scyllo-inosose + NADH + H(+) [RHEA:16949]
  1D-chiro-inositol + NAD(+) = scyllo-inosine + NADH + H(+) [RHEA:25832]
